UMP biosynthesis via de novo pathway in Neptuniibacter caesariensis

Class: Pyrimidine metabolism. Proteins placed by automatic annotation (unreviewed entries).

Sub-pathway: (S)-dihydroorotate from bicarbonate
Step 1 of 3: carbamoyl-phosphate synthase (glutamine-hydrolyzing) (EC 6.3.5.5); glutaminase (EC 3.5.1.2). Genes: carA (MED92_17660, A0A7U8GPY1)
  hydrogencarbonate + L-glutamine + 2 ATP + H2O = carbamoyl phosphate + L-glutamate + 2 ADP + phosphate + 2 H(+) [RHEA:18633]
  L-glutamine + H2O = L-glutamate + NH4(+) [RHEA:15889]
Step 1 of 3: carbamoyl-phosphate synthase (glutamine-hydrolyzing) (EC 6.3.5.5); carbamoyl-phosphate synthase (ammonia) (EC 6.3.4.16). Genes: carB (MED92_17655, A0A7U8GQX8)
  hydrogencarbonate + L-glutamine + 2 ATP + H2O = carbamoyl phosphate + L-glutamate + 2 ADP + phosphate + 2 H(+) [RHEA:18633]
  hydrogencarbonate + NH4(+) + 2 ATP = carbamoyl phosphate + 2 ADP + phosphate + 2 H(+) [RHEA:18029]
Step 2 of 3: aspartate carbamoyltransferase (EC 2.1.3.2). Genes: pyrB (MED92_07181, A0A7U8C799)
  carbamoyl phosphate + L-aspartate = N-carbamoyl-L-aspartate + phosphate + H(+) [RHEA:20013]
Step 3 of 3: dihydroorotase (EC 3.5.2.3). Genes: pyrC (MED92_01861, A0A7U8C6C2)
  (S)-dihydroorotate + H2O = N-carbamoyl-L-aspartate + H(+) [RHEA:24296]

Sub-pathway: orotate from (S)-dihydroorotate (quinone route)
Step 1 of 1: dihydroorotate dehydrogenase (quinone) (EC 1.3.5.2). Genes: pyrD (MED92_12591, A0A7U8C4L4)
  (S)-dihydroorotate + a quinone = orotate + a quinol [RHEA:30187]

Sub-pathway: UMP from orotate
Step 1 of 2: orotate phosphoribosyltransferase (EC 2.4.2.10). Genes: pyrE (MED92_05099, A0A7U8C7C0)
  orotidine 5'-phosphate + diphosphate = orotate + 5-phospho-alpha-D-ribose 1-diphosphate [RHEA:10380]
Step 2 of 2: orotidine-5'-phosphate decarboxylase (EC 4.1.1.23). Genes: pyrF (MED92_16175, A0A7U8C651)
  orotidine 5'-phosphate + H(+) = UMP + CO2 [RHEA:11596]
